# PEQU_16338 targets

Organism: Phalaenopsis equestris
Source: PlantRegMap

Genes with the motif in their promoter (276):
PEQU_10383, PEQU_03896, PEQU_38088, PEQU_28038, PEQU_39595, PEQU_27452, PEQU_08370, PEQU_13688, PEQU_10453, PEQU_09605, PEQU_32002, PEQU_12971, PEQU_35470, PEQU_03184, PEQU_00377, PEQU_19844, PEQU_10808, PEQU_03019, PEQU_03652, PEQU_05657, PEQU_24723, PEQU_20402, PEQU_13357, PEQU_41172, PEQU_37868,
PEQU_18717, PEQU_13938, PEQU_07067, PEQU_37764, PEQU_18319, PEQU_14024, PEQU_04749, PEQU_33279, PEQU_21043, PEQU_21110, PEQU_10150, PEQU_10645, PEQU_04846, PEQU_37396, PEQU_41493, PEQU_39456, PEQU_03082, PEQU_22772, PEQU_36237, PEQU_11846, PEQU_00698, PEQU_17890, PEQU_20413, PEQU_14155, PEQU_06095,
PEQU_18052, PEQU_17510, PEQU_08779, PEQU_40807, PEQU_40418, PEQU_39131, PEQU_40622, PEQU_09895, PEQU_03603, PEQU_26467, PEQU_17339, PEQU_38631, PEQU_38435, PEQU_24956, PEQU_08801, PEQU_07373, PEQU_25301, PEQU_07440, PEQU_00626, PEQU_01967, PEQU_09551, PEQU_32793, PEQU_37518, PEQU_18718, PEQU_06061,
PEQU_33507, PEQU_14802, PEQU_41937, PEQU_28111, PEQU_11744, PEQU_31296, PEQU_21490, PEQU_03701, PEQU_05878, PEQU_42047, PEQU_06849, PEQU_21597, PEQU_19590, PEQU_11625, PEQU_03822, PEQU_02202, PEQU_10473, PEQU_24861, PEQU_11256, PEQU_36024, PEQU_34930, PEQU_33049, PEQU_00192, PEQU_00979, PEQU_01895,
PEQU_24607, PEQU_34215, PEQU_08730, PEQU_18716, PEQU_00772, PEQU_03743, PEQU_19610, PEQU_00051, PEQU_37682, PEQU_41631, PEQU_17868, PEQU_08866, PEQU_13392, PEQU_20979, PEQU_14156, PEQU_19749, PEQU_11361, PEQU_17567, PEQU_39261, PEQU_17288, PEQU_08011, PEQU_23067, PEQU_33385, PEQU_05967, PEQU_40785,
PEQU_07382, PEQU_10461, PEQU_03452, PEQU_00016, PEQU_22603, PEQU_00874, PEQU_42260, PEQU_31801, PEQU_28222, PEQU_13182, PEQU_32360, PEQU_31221, PEQU_29343, PEQU_19308, PEQU_03605, PEQU_37253, PEQU_16049, PEQU_07729, PEQU_18122, PEQU_11816, PEQU_28291, PEQU_22463, PEQU_21992, PEQU_06817, PEQU_27606,
PEQU_38114, PEQU_12713, PEQU_17938, PEQU_36069, PEQU_17957, PEQU_26818, PEQU_14284, PEQU_05518, PEQU_35828, PEQU_22843, PEQU_09516, PEQU_09099, PEQU_08380, PEQU_37146, PEQU_39671, PEQU_18719, PEQU_20139, PEQU_40215, PEQU_10501, PEQU_32150, PEQU_16231, PEQU_31220, PEQU_36642, PEQU_04027, PEQU_01644,
PEQU_24192, PEQU_03738, PEQU_16210, PEQU_37440, PEQU_07211, PEQU_30047, PEQU_17653, PEQU_25304, PEQU_32426, PEQU_08223, PEQU_18272, PEQU_07868, PEQU_14851, PEQU_20387, PEQU_15688, PEQU_19648, PEQU_02634, PEQU_17221, PEQU_01853, PEQU_28705, PEQU_31013, PEQU_04046, PEQU_04126, PEQU_16492, PEQU_03492,
PEQU_38629, PEQU_16613, PEQU_21492, PEQU_22104, PEQU_19629, PEQU_14321, PEQU_39412, PEQU_02315, PEQU_07669, PEQU_16504, PEQU_16141, PEQU_08112, PEQU_17828, PEQU_07241, PEQU_22100, PEQU_17260, PEQU_37350, PEQU_15798, PEQU_16422, PEQU_10474, PEQU_20677, PEQU_15389, PEQU_17666, PEQU_10278, PEQU_04128,
PEQU_02371, PEQU_02765, PEQU_13624, PEQU_21071, PEQU_03975, PEQU_37609, PEQU_10683, PEQU_03848, PEQU_33278, PEQU_41719, PEQU_17723, PEQU_06806, PEQU_28301, PEQU_39319, PEQU_11432, PEQU_41358, PEQU_06405, PEQU_26716, PEQU_19343, PEQU_07960, PEQU_12425, PEQU_07243, PEQU_18060, PEQU_30220, PEQU_20755,
PEQU_15171, PEQU_04606, PEQU_04374, PEQU_12270, PEQU_11107, PEQU_17760, PEQU_02188, PEQU_22871, PEQU_02601, PEQU_35925, PEQU_27278, PEQU_22883, PEQU_40799, PEQU_21279, PEQU_14684, PEQU_06282, PEQU_12280, PEQU_28278, PEQU_14482, PEQU_34812, PEQU_23249, PEQU_08045, PEQU_07465, PEQU_34253, PEQU_12991,
PEQU_37101
